Bacterial cellulose biosynthesis in Pandoraea anhela

Class: Glycan metabolism. Proteins placed by automatic annotation (unreviewed entries).

Member: cellulose synthase (UDP-forming) (EC 2.4.1.12). Genes: PAN31108_00222 (A0A5E4RJ48)
  [(1->4)-beta-D-glucosyl](n) + UDP-alpha-D-glucose = [(1->4)-beta-D-glucosyl](n+1) + UDP + H(+) [RHEA:19929]
Other members. Genes: PAN31108_00225 (A0A5E4RJ36), PAN31108_00227 (A0A5E4RLV6)
